sjapgem S.japonica carotenoid curated: reductive TCA cycle I
Organism: Saccharina japonica
9 reactions and 15 genes.

1. citrate hydro-lyase (cis-aconitate-forming)
   citrate <-> cis-aconitate + H2O  (cytosol)
   Genes: (SJ18471) or (SJ22396)

2. cis-aconitate hydratase
   H2O + cis-aconitate <-> D-threo-isocitrate  (cytosol)
   Genes: (SJ18471) or (SJ22396)

3. isocitrate dehydrogenase
   D-threo-isocitrate + NADP+ <-> 2-oxoglutarate + CO2 + NADPH  (cytosol)
   Genes: SJ08749

4. ATP-citrate synthase
   CoA + ATP + citrate -> oxaloacetate + acetyl-CoA + phosphate + ADP  (cytosol)
   Genes: SJ16863

5. pyruvate oxidoreductase
   pyruvate + CoA + 2 an oxidized ferredoxin [iron-sulfur] cluster <-> acetyl-CoA + CO2 + 2 a reduced ferredoxin [iron-sulfur] cluster + H+  (cytosol)
   Genes: (SJ09312) or (SJ19470) or (SJ15200)

6. malate dehydrogenase
   NAD+ + (S)-malate <-> oxaloacetate + NADH + H+  (cytosol)
   Genes: (SJ15746) or (SJ05075) or (SJ15523)

7. fumarase C
   (S)-malate <-> fumarate + H2O  (cytosol)
   Genes: (SJ05770) or (SJ06896)

8. phosphoenolpyruvate carboxylase
   phosphoenolpyruvate + hydrogencarbonate -> phosphate + oxaloacetate  (cytosol)
   Genes: SJ04004

9. succinyl-CoA synthetase
   ATP + succinate + CoA <-> succinyl-CoA + ADP + phosphate  (cytosol)
   Genes: (SJ21782) or (SJ03269) or (SJ03269 and SJ21782)